A KEGG organism pathway
Organism: Thermoflavifilum sp. (Prokaryotes > Bacteria > Bacteroidota > Thermoflavifilum)
Projected from a reference pathway through KEGG orthologs, so not all of it need apply to this organism.

[Reaction sequence 1 (genes listed for only part of it)]
Step 1: Pyruvate => (R)-2-Methylmalate. Reaction R07399. No gene is listed for this step.
Step 2: (R)-2-Methylmalate <=> 2-Methylmaleate. (R)-2-Methylmalate <=> 2-Methylmaleate + H2O (R03896, EC 4.2.1.35). Catalysed by 3-isopropylmalate/(R)-2-methylmalate dehydratase large subunit: leuC (IMW88_09345); 3-isopropylmalate/(R)-2-methylmalate dehydratase small subunit: leuD (IMW88_09350).
Step 3: 2-Methylmaleate <=> D-erythro-3-Methylmalate. 2-Methylmaleate + H2O <=> D-erythro-3-Methylmalate (R03898, EC 4.2.1.35). Catalysed by 3-isopropylmalate/(R)-2-methylmalate dehydratase large subunit: leuC; 3-isopropylmalate/(R)-2-methylmalate dehydratase small subunit: leuD.
Step 4: D-erythro-3-Methylmalate <=> 2-Oxobutanoate. 2-Oxobutanoate + CO2 + NADH + H+ <=> D-erythro-3-Methylmalate + NAD+ (R00994, EC 1.1.1.85). Catalysed by 3-isopropylmalate dehydrogenase: leuB (IMW88_09355).

[Further reactions]
  Pyruvate => (S)-2-Acetolactate. (S)-2-Acetolactate + CO2 <=> 2 Pyruvate (R00226, EC 2.2.1.6). Catalysed by acetolactate synthase I/II/III large subunit: ilvB (IMW88_00395).
  Itaconate <=> Itaconyl-CoA. ATP + Itaconate + CoA <=> ADP + Orthophosphate + Itaconyl-CoA (R02404, EC 6.2.1.5). Catalysed by succinyl-CoA synthetase alpha subunit: sucD (IMW88_05795); succinyl-CoA synthetase beta subunit: sucC (IMW88_09385).

This pathway is C5-Branched dibasic acid metabolism - Thermoflavifilum sp..
KEGG pathway theo00660
Class: Metabolism > Carbohydrate metabolism
